A KEGG organism pathway
Organism: Amycolatopsis thermalba (Prokaryotes > Bacteria > Actinomycetota > Amycolatopsis)
Derived from the reference map by orthology, which does not show that the pathway is active here.
Only part of this genome's gene assignments is listed here.

## Reaction sequence 1 (genes listed for only part of it)
(1) D-Glucose 1-phosphate => dTDP-glucose. dTTP + D-Glucose 1-phosphate <=> Diphosphate + dTDP-glucose (R02328, EC 2.7.7.24). Catalysed by glucose-1-phosphate thymidylyltransferase: rfbA (L1857_05325).
(2) dTDP-glucose => dTDP-4-oxo-6-deoxy-D-glucose. Reaction R06513.
(3) dTDP-4-oxo-6-deoxy-D-glucose => dTDP-4-dehydro-beta-L-rhamnose. Reaction R06514.
(4) dTDP-4-dehydro-beta-L-rhamnose => dTDP-L-rhamnose. dTDP-L-rhamnose + NADP+ <=> dTDP-4-dehydro-beta-L-rhamnose + NADPH + H+ (R02777, EC 1.1.1.133). Catalysed by dTDP-4-dehydrorhamnose reductase: rfbD (L1857_07200).

Name of this pathway: Polyketide sugar unit biosynthesis - Amycolatopsis thermalba
KEGG pathway athm00523
Class: Metabolism > Metabolism of terpenoids and polyketides

## Modules complete in this genome
  dTDP-L-Rha biosynthesis, Glc-1P => dTDP-L-Rha (M00793)
